Valine, leucine and isoleucine biosynthesis - Vibrio paracholerae
KEGG pathway vpl00290
Organism: Vibrio paracholerae (Prokaryotes > Bacteria > other Gammaproteobacteria > Vibrio)
Projected from a reference pathway through KEGG orthologs, so not all of it need apply to this organism.
Class: Metabolism > Amino acid metabolism

Valine/isoleucine biosynthesis, pyruvate => valine / 2-oxobutanoate => isoleucine (module M00019, complete in this genome)
Step 1: Pyruvate => (S)-2-Acetolactate. (S)-2-Acetolactate + CO2 <=> 2 Pyruvate (R00226, EC 2.2.1.6). Catalysed by acetolactate synthase I/II/III large subunit: ilvG (SA104470976_00022), ilvI_2 (SA104470976_00344), budB (SA104470976_01315); acetolactate synthase I/III small subunit: ilvH (SA104470976_00345); acetolactate synthase II small subunit: ilvM (SA104470976_00021).
Step 2: (S)-2-Acetolactate <=> 3-Hydroxy-3-methyl-2-oxobutanoic acid (R05071, EC 1.1.1.86). Catalysed by ketol-acid reductoisomerase: ilvC (SA104470976_02573).
Step 3: 3-Hydroxy-3-methyl-2-oxobutanoic acid <=> (R)-2,3-Dihydroxy-3-methylbutanoate. (R)-2,3-Dihydroxy-3-methylbutanoate + NADP+ <=> 3-Hydroxy-3-methyl-2-oxobutanoic acid + NADPH + H+ (R04440, EC 1.1.1.86). Catalysed by ketol-acid reductoisomerase: ilvC.
Alternative to steps 2-3: (S)-2-Acetolactate => (R)-2,3-Dihydroxy-3-methylbutanoate. (R)-2,3-Dihydroxy-3-methylbutanoate + NADP+ <=> (S)-2-Acetolactate + NADPH + H+ (R04439, EC 1.1.1.86). Catalysed by ketol-acid reductoisomerase: ilvC.
Step 4: (R)-2,3-Dihydroxy-3-methylbutanoate => 3-Methyl-2-oxobutanoic acid. (R)-2,3-Dihydroxy-3-methylbutanoate <=> 3-Methyl-2-oxobutanoic acid + H2O (R04441, EC 4.2.1.9). Catalysed by dihydroxy-acid dehydratase: ilvD (SA104470976_00018).
Step 5: 3-Methyl-2-oxobutanoic acid => L-Valine. L-Valine + 2-Oxoglutarate <=> 3-Methyl-2-oxobutanoic acid + L-Glutamate (R01214, EC 2.6.1.42). Catalysed by branched-chain amino acid aminotransferase: ilvE_1 (SA104470976_00019), ilvE_2 (SA104470976_00020).
Step 6: New starting compound: 2-Oxobutanoate => (S)-2-Aceto-2-hydroxybutanoate. Pyruvate + 2-Oxobutanoate <=> (S)-2-Aceto-2-hydroxybutanoate + CO2 (R08648, EC 2.2.1.6). Catalysed by acetolactate synthase I/II/III large subunit: ilvG, ilvI_2, budB; acetolactate synthase I/III small subunit: ilvH; acetolactate synthase II small subunit: ilvM.
Step 7: (S)-2-Aceto-2-hydroxybutanoate <=> (R)-3-Hydroxy-3-methyl-2-oxopentanoate (R05069, EC 1.1.1.86). Catalysed by ketol-acid reductoisomerase: ilvC.
Step 8: (R)-3-Hydroxy-3-methyl-2-oxopentanoate <=> (R)-2,3-Dihydroxy-3-methylpentanoate. (R)-2,3-Dihydroxy-3-methylpentanoate + NADP+ <=> (R)-3-Hydroxy-3-methyl-2-oxopentanoate + NADPH + H+ (R05068, EC 1.1.1.86). Catalysed by ketol-acid reductoisomerase: ilvC.
Step 9: (R)-2,3-Dihydroxy-3-methylpentanoate => (S)-3-Methyl-2-oxopentanoic acid. (R)-2,3-Dihydroxy-3-methylpentanoate <=> (S)-3-Methyl-2-oxopentanoic acid + H2O (R05070, EC 4.2.1.9). Catalysed by dihydroxy-acid dehydratase: ilvD.
Step 10: (S)-3-Methyl-2-oxopentanoic acid => L-Isoleucine. L-Isoleucine + 2-Oxoglutarate <=> (S)-3-Methyl-2-oxopentanoic acid + L-Glutamate (R02199, EC 2.6.1.42). Catalysed by branched-chain amino acid aminotransferase: ilvE_1, ilvE_2.

Leucine biosynthesis, 2-oxoisovalerate => 2-oxoisocaproate (module M00432, complete in this genome)
Step 1: 3-Methyl-2-oxobutanoic acid + Acetyl-CoA => alpha-Isopropylmalate. alpha-Isopropylmalate + CoA <=> Acetyl-CoA + 3-Methyl-2-oxobutanoic acid + H2O (R01213, EC 2.3.3.13). Catalysed by 2-isopropylmalate synthase: leuA (SA104470976_00338).
Step 2: alpha-Isopropylmalate <=> (2R,3S)-3-Isopropylmalate. alpha-Isopropylmalate <=> 2-Isopropylmaleate + H2O (R03968, EC 4.2.1.33). Catalysed by 3-isopropylmalate/(R)-2-methylmalate dehydratase large subunit: leuC (SA104470976_00336); 3-isopropylmalate/(R)-2-methylmalate dehydratase small subunit: leuD (SA104470976_00335). Then: (2R,3S)-3-Isopropylmalate <=> 2-Isopropylmaleate + H2O (R04001, EC 4.2.1.33). Catalysed by 3-isopropylmalate/(R)-2-methylmalate dehydratase large subunit: leuC; 3-isopropylmalate/(R)-2-methylmalate dehydratase small subunit: leuD.
Step 3: (2R,3S)-3-Isopropylmalate => 4-Methyl-2-oxopentanoate. (2R,3S)-3-Isopropylmalate + NAD+ <=> (2S)-2-Isopropyl-3-oxosuccinate + NADH + H+ (R04426, EC 1.1.1.85). Catalysed by 3-isopropylmalate dehydrogenase: leuB (SA104470976_00337). Then: 4-Methyl-2-oxopentanoate + CO2 <=> (2S)-2-Isopropyl-3-oxosuccinate (R01652). Non-enzymatic.

Isoleucine biosynthesis, pyruvate => 2-oxobutanoate (module M00535, partly present)
Step 1: Pyruvate => (R)-2-Methylmalate. Reaction R07399. No gene is listed for this step.
Step 2: (R)-2-Methylmalate => 2-Methylmaleate. (R)-2-Methylmalate <=> 2-Methylmaleate + H2O (R03896, EC 4.2.1.35). Catalysed by 3-isopropylmalate/(R)-2-methylmalate dehydratase large subunit: leuC; 3-isopropylmalate/(R)-2-methylmalate dehydratase small subunit: leuD.
Step 3: 2-Methylmaleate => D-erythro-3-Methylmalate. 2-Methylmaleate + H2O <=> D-erythro-3-Methylmalate (R03898, EC 4.2.1.35). Catalysed by 3-isopropylmalate/(R)-2-methylmalate dehydratase large subunit: leuC; 3-isopropylmalate/(R)-2-methylmalate dehydratase small subunit: leuD.
Step 4: D-erythro-3-Methylmalate => 2-Oxobutanoate. 2-Oxobutanoate + CO2 + NADH + H+ <=> D-erythro-3-Methylmalate + NAD+ (R00994, EC 1.1.1.85). Catalysed by 3-isopropylmalate dehydrogenase: leuB.

Further reactions
L-Threonine => 2-Oxobutanoate. L-Threonine <=> 2-Oxobutanoate + Ammonia (R00996, EC 4.3.1.19). Catalysed by threonine dehydratase: ilvA (SA104470976_00017).
3-Methyl-2-oxobutanoic acid <=> L-Valine. L-Valine + Pyruvate <=> 3-Methyl-2-oxobutanoic acid + L-Alanine (R01215, EC 2.6.1.66). Catalysed by valine--pyruvate aminotransferase: avtA (SA104470976_00008); alanine-synthesizing transaminase: SA104470976_01682.
L-Leucine <=> 4-Methyl-2-oxopentanoate. L-Leucine + 2-Oxoglutarate <=> 4-Methyl-2-oxopentanoate + L-Glutamate (R01090, EC 2.6.1.42). Catalysed by branched-chain amino acid aminotransferase: ilvE_1, ilvE_2.

Compounds on the reference map, across all species
Pyruvate; Acetyl-CoA; 2-Oxobutanoate; L-Leucine; 3-Methyl-2-oxobutanoic acid; L-Valine; L-Threonine; 4-Methyl-2-oxopentanoate; L-Isoleucine; (S)-3-Methyl-2-oxopentanoic acid; 2-Methylmaleate; alpha-Isopropylmalate; (R)-2-Methylmalate; 2-Isopropylmaleate; 3-Hydroxy-3-methyl-2-oxobutanoic acid; (2S)-2-Isopropyl-3-oxosuccinate; (R)-2,3-Dihydroxy-3-methylbutanoate; (2R,3S)-3-Isopropylmalate; (S)-2-Aceto-2-hydroxybutanoate; (R)-2,3-Dihydroxy-3-methylpentanoate; (S)-2-Acetolactate; D-erythro-3-Methylmalate; (R)-3-Hydroxy-3-methyl-2-oxopentanoate

Modules complete in this genome
Valine/isoleucine biosynthesis, pyruvate => valine / 2-oxobutanoate => isoleucine (M00019)
Isoleucine biosynthesis, threonine => 2-oxobutanoate => isoleucine (M00570)
Leucine biosynthesis, 2-oxoisovalerate => 2-oxoisocaproate (M00432)

Related pathways
Glycine, serine and threonine metabolism; Valine, leucine and isoleucine degradation; Pyruvate metabolism
